Tartrate degradation in Yoonia rosea

Class: Carbohydrate acid metabolism. Proteins placed by automatic annotation (unreviewed entries).

Sub-pathway: 2-hydroxy-3-oxosuccinate from L-tartrate
Step 1 of 1: tartrate decarboxylase (EC 4.1.1.73); D-malate dehydrogenase (decarboxylating) (EC 1.1.1.83); tartrate dehydrogenase (EC 1.1.1.93). Genes: SAMN05421665_1448 (A0A1R3WV79)
  (2R,3R)-tartrate + H(+) = (R)-glycerate + CO2 [RHEA:13317]
  (R)-malate + NAD(+) = pyruvate + CO2 + NADH [RHEA:18365]
  (2R,3R)-tartrate + NAD(+) = 2-hydroxy-3-oxosuccinate + NADH + H(+) [RHEA:15209]
  tartrate + NAD(+) = 2-hydroxy-3-oxosuccinate + NADH + H(+) [RHEA:18853]
  (2R,3S)-tartrate + NAD(+) = 2-hydroxy-3-oxosuccinate + NADH + H(+) [RHEA:16457]
